CDP-diacylglycerol biosynthesis in Limnobaculum parvum

Class: Phospholipid metabolism. Proteins placed by automatic annotation (unreviewed entries).

Sub-pathway: CDP-diacylglycerol from sn-glycerol 3-phosphate
Step 1 of 3: glycerol-3-phosphate 1-O-acyltransferase (EC 2.3.1.15). Genes: plsB (HYN51_07840, A0A2Y9TXY0)
  sn-glycerol 3-phosphate + an acyl-CoA = a 1-acyl-sn-glycero-3-phosphate + CoA [RHEA:15325]
Step 2 of 3: 1-acylglycerol-3-phosphate O-acyltransferase (EC 2.3.1.51). Genes: HYN51_06785 (A0A2Y9TXT1)
  a 1-acyl-sn-glycero-3-phosphate + an acyl-CoA = a 1,2-diacyl-sn-glycero-3-phosphate + CoA [RHEA:19709]
Step 3 of 3: phosphatidate cytidylyltransferase (EC 2.7.7.41). Genes: HYN51_03590 (A0A2Y9TVK1), HYN51_13615 (A0A2Y9U0C9)
  a 1,2-diacyl-sn-glycero-3-phosphate + CTP + H(+) = a CDP-1,2-diacyl-sn-glycerol + diphosphate [RHEA:16229]
